S-adenosyl-L-methionine biosynthesis in Marine Group I thaumarchaeote SCGC AAA799-N04

Class: Amino-acid biosynthesis. Proteins placed by automatic annotation (unreviewed entries).

Other members. Genes: metK (AAA799N04_00097, A0A081RQE2)
